Pathway: Dorso-ventral axis formation - Oryx dammah (scimitar-horned oryx)
KEGG pathway oda04320
Organism: Oryx dammah (scimitar-horned oryx) (Eukaryotes > Animals > Mammals > Artiodactyla)
Projected from a reference pathway through KEGG orthologs, so not all of it need apply to this organism.
Class: Organismal Systems > Development and regeneration

[Interactions and regulation (reference wiring, genes placed by orthology)]
- EGFR activates GRB2.
- SOS1/SOS2 binds GRB2.
- KRAS binds GRB2.
- KRAS activates BRAF.
- BRAF phosphorylates MAP2K1/120860906 [MAP2K1].
- MAP2K1/120860906 [MAP2K1] phosphorylates MAPK1/MAPK3/120882996 [ERK].
- MAPK1/MAPK3/120882996 [ERK] phosphorylates ETS1.
- MAPK1/MAPK3/120882996 [ERK] inhibits ETV6.

[Genes]
- SPIRE2 (120872930): spire [K02098]
- SPIRE1 (120881041): spire [K02098]
- PIWIL2 (120865456): aubergine [K02156]
- PIWIL3 (120871203): aubergine [K02156]
- PIWIL1 (120871556): aubergine [K02156]
- PIWIL4 (120876197): aubergine [K02156]
- FMN2 (120865115): formin-2 [K02184]
- NOTCH1 (120852153): neurogenic locus notch homolog protein 1 [K02599]
- CPEB2 (120861629): cytoplasmic polyadenylation element-binding protein [K02602]
- CPEB3 (120873691): cytoplasmic polyadenylation element-binding protein [K02602]
- CPEB1 (120875598): cytoplasmic polyadenylation element-binding protein [K02602]
- CPEB4 (120879656): cytoplasmic polyadenylation element-binding protein [K02602]
- ETS1 (120874300): C-ets-1 [K02678]
- SOS1 (120851694): son of sevenless homolog 1 isoform X1 [K03099]
- SOS2 (120853124): son of sevenless homolog 2 [K03099]
- ETV6 (120858854): ETS translocation variant 6/7 [K03211]
- EGFR (120867903): epidermal growth factor receptor [K04361; EC 2.7.10.1]
- GRB2 (120866765): growth factor receptor-bound protein 2 [K04364]
- BRAF (120877657): serine/threonine-protein kinase B-raf isoform X1 [K04365; EC 2.7.11.1]
- MAP2K1 (120852527): dual specificity mitogen-activated protein kinase kinase 1 isoform X1 [K04368; EC 2.7.12.2]
- 120860906: dual specificity mitogen-activated protein kinase kinase 1 isoform X1 [K04368; EC 2.7.12.2]
- MAPK1 (120871418): mitogen-activated protein kinase 1 [K04371; EC 2.7.11.24]
- MAPK3 (120876943): mitogen-activated protein kinase 3 [K04371; EC 2.7.11.24]
- 120882996: mitogen-activated protein kinase 1-like [K04371; EC 2.7.11.24]
- KRAS (120858492): GTPase KRas isoform X1 [K07827]
- NOTCH2 (120855992): neurogenic locus notch homolog protein 2 [K20994]
- NOTCH3 (120864149): neurogenic locus notch homolog protein 3 [K20995]
- NOTCH4 (120870592): Notch 4 [K20996]
